Organism: Ceratophyllum demersum
Source: MapMan bin assignment (PLAZA 5.0)

Genes assigned to this bin (1):
- CDE04G0582

MapMan bin: Protein modification > glycosylation > N-linked glycosylation > dolichol-phosphate biosynthesis > polyprenol reductase (PPRD)
Identifier: 18.1.1.1.1
Parent bin: Protein modification > glycosylation > N-linked glycosylation > dolichol-phosphate biosynthesis
